# Glycerophospholipid metabolism - Seonamhaeicola sp. S2-3
KEGG pathway seon00564
Organism: Seonamhaeicola sp. S2-3 (Prokaryotes > Bacteria > Bacteroidota > Seonamhaeicola)
The steps and any description are KEGG's general ones. This genome's genes are matched to them by orthology.
Class: Metabolism > Lipid metabolism

[Phosphatidylethanolamine (PE) biosynthesis, PA => PS => PE (module M00093, complete in this genome)]
1. Phosphatidate => CDP-diacylglycerol. CTP + Phosphatidate <=> Diphosphate + CDP-diacylglycerol (R01799, EC 2.7.7.41). Catalysed by phosphatidate cytidylyltransferase: BWZ22_01320.
2. CDP-diacylglycerol => Phosphatidylserine. CDP-diacylglycerol + L-Serine <=> CMP + Phosphatidylserine (R01800, EC 2.7.8.8). Catalysed by CDP-diacylglycerol---serine O-phosphatidyltransferase: BWZ22_01420.
3. Phosphatidylserine => Phosphatidylethanolamine. Phosphatidylserine <=> Phosphatidylethanolamine + CO2 (R02055, EC 4.1.1.65). Catalysed by phosphatidylserine decarboxylase: BWZ22_01325.

[Further reactions]
* 1,2-Diacyl-sn-glycerol => Phosphatidate. ATP + 1,2-Diacyl-sn-glycerol <=> ADP + Phosphatidate (R02240, EC 2.7.1.107). Catalysed by diacylglycerol kinase (ATP): BWZ22_15235.
* sn-Glycerol 3-phosphate <=> Glycerone phosphate. sn-Glycerol 3-phosphate + NAD+ <=> Glycerone phosphate + NADH + H+ (R00842, EC 1.1.1.94). Catalysed by glycerol-3-phosphate dehydrogenase (NAD(P)+): BWZ22_06095.
* 1-Acyl-sn-glycerol 3-phosphate => Phosphatidate. Phosphatidate + CoA <=> 1-Acyl-sn-glycerol 3-phosphate + Acyl-CoA (R02241, EC 2.3.1.51). Catalysed by 1-acyl-sn-glycerol-3-phosphate acyltransferase: BWZ22_07265, BWZ22_07485.
* sn-Glycerol 3-phosphate <=> Glycerone phosphate. sn-Glycerol 3-phosphate + NADP+ <=> Glycerone phosphate + NADPH + H+ (R00844, EC 1.1.1.94). Catalysed by glycerol-3-phosphate dehydrogenase (NAD(P)+): BWZ22_06095.
* Phosphatidylglycerol => Cardiolipin. 2 Phosphatidylglycerol <=> Cardiolipin + Glycerol (R07390, EC 2.7.8.-). Catalysed by cardiolipin synthase A/B: BWZ22_11145.

[Modules complete in this genome]
* Phosphatidylethanolamine (PE) biosynthesis, PA => PS => PE (M00093)
